epoxysqualene biosynthesis

Organism: Lactuca sativa
Source: LettuceCyc enzyme list, placed on PMN pathways by enzyme name (computationally predicted pathway/genome database)

Reactions in order:
1. 2 (2E,6E)-farnesyl diphosphate + NAD(P)H + H+ <=> squalene + 2 diphosphate + NAD(P)+ (EC 2.5.1.21; RXN-13162)
   enzyme: squalene synthase, encoded by LSAT_1_V5_GN_8_128660, LSAT_1_V5_GN_4_67020, LSAT_1_V5_GN_2_107100
2. squalene + dioxygen + a reduced [NADPH-hemoprotein reductase] => (3S)-2,3-epoxy-2,3-dihydrosqualene + H2O + an oxidized [NADPH-hemoprotein reductase] (EC 1.14.14.17; SQUALENE-MONOOXYGENASE-RXN)
   enzyme: squalene,NADPH:oxygen oxidoreductase (2,3-epoxidizing), encoded by LSAT_1_V5_GN_5_110501, LSAT_1_V5_GN_7_84200, LSAT_1_V5_GN_6_108381, LSAT_1_V5_GN_2_80100

Genes (7): LSAT_1_V5_GN_8_128660, LSAT_1_V5_GN_4_67020, LSAT_1_V5_GN_2_107100, LSAT_1_V5_GN_5_110501, LSAT_1_V5_GN_7_84200, LSAT_1_V5_GN_6_108381, LSAT_1_V5_GN_2_80100

Identifier: PWY-5670
Pathway class: Fatty Acid and Lipid Biosynthesis; Triterpenoid Biosynthesis
Part of: plant sterol biosynthesis II; phytosterol biosynthesis (plants)
Linked pathways: (2E,6E)-farnesyl diphosphate -> trans, trans-farnesyl diphosphate biosynthesis
Evidence in the reference record: computational

Summary (from the reference record of this pathway):
squalene is a naturally occurring polyprenyl compound primarily known for its key role as an intermediate in sterol biosynthesis. The name originates from the scientific name for the shark (Squalus spp.), since shark liver oil is considered the richest source of squalene. However, squalene is abundant in many plant oils, including olive oil, palm oil, wheat-germ oil, amaranth oil, and rice bran oil. Squalene is structurally similar to β-carotene, and is produced in two steps from two molecules of (2E,6E)-farnesyl diphosphate which are joined and reduced by the enzyme squalene synthase. After its biosynthesis, squalene can be transported to other areas of the body for incorporation into tissues (in humans, about 60 percent of dietary squalene is absorbed and transported in serum to be distributed ubiquitously in different tissues, with the greatest concentration in the skin [PMID 9988781]) or it can be further metabolized by the enzyme squalene monooxygenase, generating (3S)-2,3-epoxy-2,3-dihydrosqualene. The fate of (3S)-2,3-epoxy-2,3-dihydrosqualene is different in different organisms. In animals and fungi it is substrate for lanosterol synthase, an enzyme that generates lanosterol, a main gateway for the synthesis of all other sterols in these organisms, including cholesterol (see cholesterol biosynthesis I). In plants (3S)-2,3-epoxy-2,3-dihydrosqualene is processed by cycloartenol synthase, which generates cycloartenol. This compound is then converted to many different sterol compounds (see phytosterol biosynthesis (plants)). Sterol biosynthesis by prokaryotic organisms is very rare. However, steroid precursors including lanosterol and cycloartenol were isolated from several prokaryotes, including Stigmatella aurantiaca [PMID 12519197], Nannocystis exedens, Gemmata obscuriglobus [PMID 14660793] and Methylosphaera hansonii [PMID 10802170]. In addtions, genes encoding the enzymes sqalene epoxidase and lanosterol synthase have been cloned from Methylococcus capsulatus [PMID 17928701].
